molybdenum cofactor biosynthesis

Organism: Elaeis guineensis
Source: OilpalmCyc enzyme list, placed on PMN pathways by enzyme name (computationally predicted pathway/genome database)

Steps:
1. ATP [in] + molybdate [out] + H2O [in] => ADP [in] + phosphate [in] + molybdate [in] + H+ [in] (EC 7.3.2.5; ABC-19-RXN; location: inner membrane (sensu Gram-negative Bacteria))
   enzyme: transport of molybdate, encoded by p5.00_sc00050_p0162, p5.00_sc00166_p0023, p5.00_sc00001_p0447
2. H+ + molybdopterin + ATP => adenylyl-molybdopterin + diphosphate (EC 2.7.7.75; RXN-8344)
   enzyme: molybdopterin adenylyltransferase, encoded by p5.00_sc00149_p0047
3. adenylyl-molybdopterin + molybdate + H+ => MoO2-molybdopterin cofactor + AMP + H2O (EC 2.10.1.1; RXN-8348)
   enzyme: molybdopterin molybdotransferase, encoded by p5.00_sc00149_p0047
   follows step 1

Genes (4): p5.00_sc00050_p0162, p5.00_sc00166_p0023, p5.00_sc00001_p0447, p5.00_sc00149_p0047

Identifier: PWY-8171
Synonyms: moco biosynthesis; molybdopterin biosynthesis
Pathway class: Molybdenum-Containing Cofactor Biosynthesis
Linked pathways: MoO2(OH)-molybdopterin cofactor -> bis(guanylyl molybdenum cofactor) biosynthesis -> guanylyl molybdenum cofactor biosynthesis -> cytidylyl molybdenum cofactor biosynthesis; molybdopterin -> molybdenum cofactor biosynthesis; MoO2-molybdopterin cofactor -> bis(guanylyl molybdenum cofactor) biosynthesis -> guanylyl molybdenum cofactor biosynthesis -> cytidylyl molybdenum cofactor biosynthesis; MoO2-molybdopterin cofactor -> bis(guanylyl molybdenum cofactor) biosynthesis -> cytidylyl molybdenum cofactor biosynthesis -> guanylyl molybdenum cofactor biosynthesis
Evidence in the reference record: experimental
